Protoporphyrin-IX biosynthesis in Ferrithrix thermotolerans DSM 19514

Class: Porphyrin-containing compound metabolism. Proteins placed by automatic annotation (unreviewed entries).

Sub-pathway: 5-aminolevulinate from L-glutamyl-tRNA(Glu)
Step 1 of 2: glutamyl-tRNA reductase (EC 1.2.1.70). Genes: hemA (SAMN02745225_00315, A0A1M4SP45)
  (S)-4-amino-5-oxopentanoate + tRNA(Glu) + NADP(+) = L-glutamyl-tRNA(Glu) + NADPH + H(+) [RHEA:12344]
Step 2 of 2: glutamate-1-semialdehyde 2,1-aminomutase (EC 5.4.3.8). Genes: hemL (SAMN02745225_00319, A0A1M4SP93)
  (S)-4-amino-5-oxopentanoate = 5-aminolevulinate [RHEA:14265]

Sub-pathway: coproporphyrinogen-III from 5-aminolevulinate
Step 1 of 4: porphobilinogen synthase (EC 4.2.1.24). Genes: SAMN02745225_00318 (A0A1M4SP42)
  2 5-aminolevulinate = porphobilinogen + 2 H2O + H(+) [RHEA:24064]
Step 4 of 4: uroporphyrinogen decarboxylase (EC 4.1.1.37). Genes: hemE (SAMN02745225_01276, A0A1M4VCF2)
  uroporphyrinogen III + 4 H(+) = coproporphyrinogen III + 4 CO2 [RHEA:19865]
